One subsystem of modelBC (27410/27410-2020-group-project-group-7_vibrio-natriegens), a genome-scale metabolic model of Vibrio natriegens NBRC 15636 = ATCC 14048 = DSM 759: 131 reactions and 81 genes.
The model file names no subsystems; reactions are grouped by the subsystem or pathway that their identifiers have in BiGG, VMH, KEGG or MetaCyc, so a group may be only a fragment of its pathway.

1. 2',3'-cyclic-nucleotide phosphodiesterase (UMP) (periplasm), EC 3.1.4.16
   2',3'-Cyclic UMP + H2O → 3'-UMP + H+  (periplasm)
   Genes: WP_020335810.1

2. 3'-nucleotidase (UMP) (periplasm), EC 3.1.3.6
   3'-UMP + H2O → Phosphate + Uridine  (periplasm)
   Genes: WP_020335810.1

3. 2',3'-cyclic-nucleotide phosphodiesterase (CMP) (periplasm), EC 3.1.4.16
   2',3'-Cyclic CMP + H2O → 3'-cmp + H+  (periplasm)
   Genes: WP_020335810.1

4. 3'-nucleotidase (CMP) (periplasm), EC 3.1.3.6
   3'-cmp + H2O → Cytidine + Phosphate  (periplasm)
   Genes: WP_020335810.1

5. 2',3'-cyclic-nucleotide phosphodiesterase (AMP) (periplasm), EC 3.1.4.16
   2',3'-Cyclic AMP + H2O → 3'-AMP + H+  (periplasm)
   Genes: WP_020335810.1

6. 3'-nucleotidase (AMP) (periplasm), EC 3.1.3.6
   3'-AMP + H2O → Adenosine + Phosphate  (periplasm)
   Genes: WP_020335810.1

7. 2',3'-cyclic-nucleotide phosphodiesterase (GMP) (periplasm), EC 3.1.4.16
   2',3'-Cyclic GMP + H2O → 3'-GMP + H+  (periplasm)
   Genes: WP_020335810.1

8. 3'-nucleotidase (GMP) (periplasm), EC 3.1.3.6
   3'-GMP + H2O → Guanosine + Phosphate  (periplasm)
   Genes: WP_020335810.1

9. Adenylate kinase, EC 2.7.4.3
   AMP + ATP ⇌ 2 ADP  (cytosol)
   Genes: WP_014231127.1

10. Adentylate kinase (GTP), EC 2.7.4.4
   AMP + GTP ⇌ ADP + GDP  (cytosol)
   Genes: WP_014231127.1

11. Adenylate cyclase, EC 4.6.1.1
   ATP → CAMP + Diphosphate  (cytosol)
   Genes: WP_020334064.1

12. 3',5'-cyclic-nucleotide phosphodiesterase, EC 3.1.4.53
   CAMP + H2O → AMP + H+  (cytosol)
   Genes: WP_014230774.1 or WP_020334897.1 or WP_020335263.1

13. Ap4A synthetase, EC 2.7.7
   2 ATP + H+ → P1,P4-Bis(5'-adenosyl) tetraphosphate + Diphosphate  (cytosol)
   Genes: WP_014230850.1

14. Ap4A hydrolase, EC 3.6.1.41
   P1,P4-Bis(5'-adenosyl) tetraphosphate + H2O → 2 ADP + 2 H+  (cytosol)
   Genes: WP_014230715.1

15. ATP amine hydrolysis (spontaneous), EC 3.5.4.18
   ATP + H+ + H2O → ITP + Ammonium  (cytosol)
   Genes: none (spontaneous)

16. Adentylate kinase (ITP)
   AMP + ITP ⇌ ADP + IDP  (cytosol)
   Genes: WP_014231127.1

17. Nucleoside-triphosphatase (ITP), EC 3.6.1.5
   H2O + ITP → H+ + IDP + Phosphate  (cytosol)
   Genes: WP_014230885.1 or WP_020336189.1

18. Nucleoside triphosphate pyrophosphorylase (itp), EC 3.6.1.8
   H2O + ITP → H+ + IMP + Diphosphate  (cytosol)
   Genes: WP_014233038.1

19. 5'-nucleotidase (IMP), EC 3.1.3.5
   H2O + IMP → Inosine + Phosphate  (cytosol)
   Genes: WP_024372917.1 or WP_024372975.1 or WP_168165656.1

20. Insosine kinase, EC 2.7.1.73
   ATP + Inosine → ADP + H+ + IMP  (cytosol)
   Genes: WP_014231481.1

21. Purine-nucleoside phosphorylase (Inosine), EC 2.4.2.15
   Inosine + Phosphate ⇌ Hypoxanthine + Alpha-D-Ribose 1-phosphate  (cytosol)
   Genes: WP_014232864.1

22. Hypoxanthine dehydrogenase, EC 1.17.1.4
   H2O + Hypoxanthine + NAD+ → H+ + NADH + Xanthine  (cytosol)
   Genes: WP_020334084.1 and WP_020334085.1

23. Purine-nucleoside phosphorylase (Xanthosine), EC 2.4.2.1
   Phosphate + Xanthosine ⇌ Alpha-D-Ribose 1-phosphate + Xanthine  (cytosol)
   Genes: WP_014232864.1

24. Purine-nucleoside phosphorylase (Adenosine), EC 2.4.2.1
   Adenosine + Phosphate ⇌ Adenine + Alpha-D-Ribose 1-phosphate  (cytosol)
   Genes: WP_014232864.1

25. Adenine deaminase, EC 3.5.4.2
   Adenine + H+ + H2O → Hypoxanthine + Ammonium  (cytosol)
   Genes: WP_020336400.1

26. Hypoxanthine phosphoribosyltransferase (Hypoxanthine), EC 2.4.2.8
   Hypoxanthine + 5-Phospho-alpha-D-ribose 1-diphosphate → IMP + Diphosphate  (cytosol)
   Genes: WP_014231003.1 or WP_014232942.1

27. Purine-nucleoside phosphorylase (Deoxyinosine), EC 2.4.2.4
   Deoxyinosine + Phosphate ⇌ 2-Deoxy-D-ribose 1-phosphate + Hypoxanthine  (cytosol)
   Genes: WP_014232864.1

28. Deoxyuridine phosphorylase, EC 2.4.2.4
   Deoxyuridine + Phosphate ⇌ 2-Deoxy-D-ribose 1-phosphate + Uracil  (cytosol)
   Genes: WP_014232864.1 or WP_020334469.1

29. Purine-nucleoside phosphorylase (Deoxyadenosine), EC 2.4.2.1
   Deoxyadenosine + Phosphate ⇌ 2-Deoxy-D-ribose 1-phosphate + Adenine  (cytosol)
   Genes: WP_014232864.1

30. Purine-nucleoside phosphorylase (Deoxyguanosine), EC 2.4.2.4
   Deoxyguanosine + Phosphate ⇌ 2-Deoxy-D-ribose 1-phosphate + Guanine  (cytosol)
   Genes: WP_014232864.1

31. Thymidine phosphorylase, EC 2.4.2.4
   Phosphate + Thymidine ⇌ 2-Deoxy-D-ribose 1-phosphate + Thymine  (cytosol)
   Genes: WP_020334469.1

32. Guanine deaminase, EC 3.5.4.3
   Guanine + H+ + H2O → Ammonium + Xanthine  (cytosol)
   Genes: WP_020333741.1 or WP_024372893.1

33. Xanthine dehydrogenase, EC 1.17.1.4
   H2O + NAD+ + Xanthine → H+ + NADH + Urate  (cytosol)
   Genes: WP_020334084.1 and WP_020334085.1

34. Xanthine phosphoribosyltransferase, EC 2.4.2.8
   5-Phospho-alpha-D-ribose 1-diphosphate + Xanthine → Diphosphate + Xanthosine 5'-phosphate  (cytosol)
   Genes: WP_014231003.1

35. 5'-nucleotidase (XMP), EC 3.1.3.5
   H2O + Xanthosine 5'-phosphate → Phosphate + Xanthosine  (cytosol)
   Genes: WP_020334911.1 or WP_024372917.1 or WP_024372975.1 or WP_168165656.1

36. Guanine phosphoribosyltransferase, EC 2.4.2.8
   Guanine + 5-Phospho-alpha-D-ribose 1-diphosphate → GMP + Diphosphate  (cytosol)
   Genes: WP_014231003.1 or WP_014232942.1

37. Guanylate kinase (GMP:ATP), EC 2.7.4.8
   ATP + GMP ⇌ ADP + GDP  (cytosol)
   Genes: WP_014230561.1 or WP_020334472.1

38. 5'-nucleotidase (GMP), EC 3.1.3.5
   GMP + H2O → Guanosine + Phosphate  (cytosol)
   Genes: WP_020334911.1 or WP_024372917.1 or WP_024372975.1 or WP_168165656.1

39. Guanosine kinase, EC 2.7.1.73
   ATP + Guanosine → ADP + GMP + H+  (cytosol)
   Genes: WP_014231481.1

40. Purine-nucleoside phosphorylase (Guanosine), EC 2.4.2.15
   Guanosine + Phosphate ⇌ Guanine + Alpha-D-Ribose 1-phosphate  (cytosol)
   Genes: WP_014232864.1

41. Pyrimidine-nucleoside phosphorylase (uracil), EC 2.4.2.3
   Phosphate + Uridine ⇌ Alpha-D-Ribose 1-phosphate + Uracil  (cytosol)
   Genes: WP_014231269.1

42. Uracil phosphoribosyltransferase, EC 2.4.2.9
   5-Phospho-alpha-D-ribose 1-diphosphate + Uracil → Diphosphate + UMP  (cytosol)
   Genes: WP_014232731.1

43. 5'-nucleotidase (UMP), EC 3.1.3.5
   H2O + UMP → Phosphate + Uridine  (cytosol)
   Genes: WP_020334357.1 or WP_020334911.1 or WP_020335105.1 or WP_024372917.1 or WP_024372975.1 or WP_168165656.1

44. Uridine kinase (GTP:Uridine), EC 2.7.1.48
   GTP + Uridine → GDP + H+ + UMP  (cytosol)
   Genes: WP_014232504.1

45. UMP kinase, EC 2.7.4.4
   ATP + UMP ⇌ ADP + UDP  (cytosol)
   Genes: WP_005494271.1 or WP_014232468.1

46. Adenine phosphoribosyltransferase, EC 2.4.2.8
   Adenine + 5-Phospho-alpha-D-ribose 1-diphosphate → AMP + Diphosphate  (cytosol)
   Genes: WP_020334560.1

47. Cytosine deaminase, EC 3.5.4.1
   Cytosine + H+ + H2O → Ammonium + Uracil  (cytosol)
   Genes: WP_020334355.1

48. Cytidylate kinase (CMP), EC 2.7.4.25
   ATP + CMP ⇌ ADP + CDP  (cytosol)
   Genes: WP_014232468.1

49. Nucleoside-diphosphate kinase (ATP:CDP), EC 2.7.4.6
   ATP + CDP ⇌ ADP + CTP  (cytosol)
   Genes: WP_014230937.1 or WP_014231127.1

50. Nucleoside-triphosphatase (CTP), EC 3.6.1.5
   CTP + H2O → CDP + H+ + Phosphate  (cytosol)
   Genes: WP_020336189.1

51. Ribonucleoside-diphosphate reductase (CDP), EC 1.17.4.1
   CDP + Reduced thioredoxin → DCDP + H2O + Oxidized thioredoxin  (cytosol)
   Genes: WP_014233348.1 or WP_020334841.1 or (WP_020335551.1 and WP_020335552.1) or (WP_014233348.1 and WP_020335551.1 and WP_020335552.1) or (WP_020334841.1 and WP_020335551.1 and WP_020335552.1)

52. Cytidylate kinase (dCMP), EC 2.7.4.25
   ATP + DCMP ⇌ ADP + DCDP  (cytosol)
   Genes: WP_014232468.1

53. Nucleoside-diphosphate kinase (ATP:dCDP), EC 2.7.4.6
   ATP + DCDP ⇌ ADP + DCTP  (cytosol)
   Genes: WP_014230937.1 or WP_014231127.1

54. DCTP deaminase, EC 3.5.4.13
   DCTP + H+ + H2O → DUTP + Ammonium  (cytosol)
   Genes: WP_014233800.1

55. Nucleoside-diphosphate kinase (ATP:dUDP), EC 2.7.4.6
   ATP + DUDP ⇌ ADP + DUTP  (cytosol)
   Genes: WP_014230937.1 or WP_014231127.1

56. Nucleoside triphosphate pyrophosphorylase (dctp), EC 3.6.1.65
   DCTP + H2O → DCMP + H+ + Diphosphate  (cytosol)
   Genes: WP_020333972.1 or WP_020334729.1

57. 5'-nucleotidase (dCMP), EC 3.1.3.89
   DCMP + H2O → Deoxycytidine + Phosphate  (cytosol)
   Genes: WP_014231229.1 or WP_020334911.1 or WP_024372917.1 or WP_024372975.1 or WP_168165656.1

58. Deoxycytidine deaminase, EC 3.5.4.5
   Deoxycytidine + H+ + H2O → Deoxyuridine + Ammonium  (cytosol)
   Genes: WP_020333043.1

59. Deoxyuridine kinase (ATP:Deoxyuridine), EC 2.7.1.21
   ATP + Deoxyuridine → ADP + DUMP + H+  (cytosol)
   Genes: WP_014231499.1

60. 5'-nucleotidase (dUMP), EC 3.1.3.89
   DUMP + H2O → Deoxyuridine + Phosphate  (cytosol)
   Genes: WP_014231229.1 or WP_020334357.1 or WP_020334911.1 or WP_020335105.1 or WP_024372917.1 or WP_024372975.1 or WP_168165656.1

61. Thymidylate synthase, EC 2.1.1.45
   DUMP + 5,10-Methylenetetrahydrofolate → 7,8-Dihydrofolate + DTMP  (cytosol)
   Genes: WP_014234592.1 or WP_020335923.1

62. DTMP kinase, EC 2.7.4.9
   ATP + DTMP ⇌ ADP + DTDP  (cytosol)
   Genes: WP_024372811.1

63. Nucleoside-diphosphate kinase (ATP:dTDP), EC 2.7.4.6
   ATP + DTDP ⇌ ADP + DTTP  (cytosol)
   Genes: WP_014230937.1 or WP_014231127.1

64. Nucleoside triphosphate pyrophosphorylase (dttp), EC 3.6.1.19
   DTTP + H2O → DTMP + H+ + Diphosphate  (cytosol)
   Genes: WP_020333972.1

65. 5'-nucleotidase (dTMP), EC 3.1.3.89
   DTMP + H2O → Phosphate + Thymidine  (cytosol)
   Genes: WP_014231229.1 or WP_020334357.1 or WP_020334911.1 or WP_020335105.1 or WP_024372917.1 or WP_024372975.1 or WP_168165656.1

66. Thymidine kinase (ATP:thymidine), EC 2.7.1.21
   ATP + Thymidine → ADP + DTMP + H+  (cytosol)
   Genes: WP_014231499.1

67. Uridylate kinase (dUMP), EC 2.7.4.9
   ATP + DUMP ⇌ ADP + DUDP  (cytosol)
   Genes: WP_005494271.1

68. Ribonucleoside-diphosphate reductase (CDP) (glutaredoxin)
   CDP + Glutaredoxin (reduced) → DCDP + Glutaredoxin (oxidized) + H2O  (cytosol)
   Genes: WP_014231567.1 or WP_014232550.1 or WP_020334288.1 or WP_020335311.1

69. Nucleoside triphosphate pyrophosphorylase (ctp), EC 3.6.1.8
   CTP + H2O → CMP + H+ + Diphosphate  (cytosol)
   Genes: WP_020333972.1 or WP_020334729.1

70. Ribonucleoside triphosphate reductase  CTP, EC 1.17.4.2
   CTP + Reduced thioredoxin → DCTP + H2O + Oxidized thioredoxin  (cytosol)
   Genes: WP_020334856.1

71. Ribonucleoside-triphosphate reductase (CTP) (flavodoxin)
   CTP + Flavodoxin (reduced) - obsolete → DCTP + H2O + Flavodoxin (oxidized) - obsolete  (cytosol)
   Genes: (WP_014230845.1 and WP_020334856.1) or (WP_014231139.1 and WP_020334856.1) or (WP_014230845.1 and WP_014234970.1 and WP_020334856.1) or (WP_014231139.1 and WP_014234970.1 and WP_020334856.1) or (WP_014230845.1 and WP_014234203.1 and WP_014234970.1 and WP_020334856.1) or (WP_014231139.1 and WP_014234203.1 and WP_014234970.1 and WP_020334856.1)

72. Ribonucleoside-triphosphate reductase (CTP) (flavodoxin)
   CTP + 2 Flavodoxin reduced + 2 H+ → DCTP + 2 Flavodoxin semi oxidized + H2O  (cytosol)
   Genes: (WP_014230845.1 and WP_020334856.1) or (WP_014231139.1 and WP_020334856.1) or (WP_014230845.1 and WP_014234203.1 and WP_014234970.1 and WP_020334856.1) or (WP_014231139.1 and WP_014234203.1 and WP_014234970.1 and WP_020334856.1)

73. Diguanylate cyclase
   2 GTP → 2 Diphosphate + Cyclic diguanosine monophosphate  (cytosol)
   Genes: WP_014230554.1 or WP_014233254.1 or WP_020333253.1 or WP_020333442.1 or WP_020334305.1 or WP_020334867.1 or WP_020334917.1 or WP_020335186.1 or WP_020335594.1 or WP_020335658.1 or WP_020336274.1 or WP_024372778.1 or WP_024372867.1 or WP_024372937.1 or WP_029791633.1

74. GTP amine hydrolysis (spontaneous)
   GTP + H+ + H2O → Ammonium + XTP  (cytosol)
   Genes: none (spontaneous)

75. Nucleoside triphosphate pyrophosphorylase (xtp), EC 3.6.1.66
   H2O + XTP → H+ + Diphosphate + Xanthosine 5'-phosphate  (cytosol)
   Genes: WP_014233038.1

76. Linear diguanylate phosphodiesterase
   H2O + 5-Phosphoguanylyl(3->5)guanosine → 2 GMP + H+  (cytosol)

77. Malonic semialdehyde reductase, EC 1.1.1.298
   H+ + Malonate semialdehyde + NADPH → 3-Hydroxypropanoate + NADP+  (cytosol)
   Genes: WP_020335010.1

78. Nucleoside-diphosphate kinase (ATP:GDP), EC 2.7.4.6
   ATP + GDP ⇌ ADP + GTP  (cytosol)
   Genes: WP_014230937.1 or WP_014231127.1

79. Nucleoside-diphosphate kinase (ATP:UDP), EC 2.7.4.6
   ATP + UDP ⇌ ADP + UTP  (cytosol)
   Genes: WP_014230937.1 or WP_014231127.1

80. Nucleoside triphosphate pyrophosphorylase (utp), EC 3.6.1.8
   H2O + UTP → H+ + Diphosphate + UMP  (cytosol)
   Genes: WP_020333972.1

81. Ribonucleoside triphosphate reductase  UTP, EC 1.17.4.2
   Reduced thioredoxin + UTP → DUTP + H2O + Oxidized thioredoxin  (cytosol)
   Genes: WP_020334856.1

82. Ribonucleoside-triphosphate reductase (UTP) (flavodoxin)
   UTP + Flavodoxin (reduced) - obsolete → DUTP + H2O + Flavodoxin (oxidized) - obsolete  (cytosol)
   Genes: (WP_014230845.1 and WP_020334856.1) or (WP_014231139.1 and WP_020334856.1) or (WP_014230845.1 and WP_014234970.1 and WP_020334856.1) or (WP_014231139.1 and WP_014234970.1 and WP_020334856.1) or (WP_014230845.1 and WP_014234203.1 and WP_014234970.1 and WP_020334856.1) or (WP_014231139.1 and WP_014234203.1 and WP_014234970.1 and WP_020334856.1)

83. Ribonucleoside-triphosphate reductase (UTP) (flavodoxin)
   2 Flavodoxin reduced + 2 H+ + UTP → DUTP + 2 Flavodoxin semi oxidized + H2O  (cytosol)
   Genes: (WP_014230845.1 and WP_020334856.1) or (WP_014231139.1 and WP_020334856.1) or (WP_014230845.1 and WP_014234203.1 and WP_014234970.1 and WP_020334856.1) or (WP_014231139.1 and WP_014234203.1 and WP_014234970.1 and WP_020334856.1)

84. Nicotinate-nucleotide adenylyltransferase, EC 2.7.7.18
   ATP + H+ + Nicotinate D-ribonucleotide ⇌ Deamino-NAD+ + Diphosphate  (cytosol)
   Genes: WP_014234741.1

85. 5'-nucleotidase (XMP), EC 3.1.3.5
   H2O + Xanthosine 5'-phosphate → Phosphate + Xanthosine  (periplasm)
   Genes: WP_168165656.1

86. 5'-nucleotidase (IMP), EC 3.1.3.5
   H2O + IMP → Inosine + Phosphate  (periplasm)
   Genes: WP_168165656.1

87. 5'-nucleotidase (dIMP) (periplasm)
   DIMP + H2O → Deoxyinosine + Phosphate  (periplasm)
   Genes: WP_168165656.1

88. 5'-nucleotidase (dUMP), EC 3.1.3.89
   DUMP + H2O → Deoxyuridine + Phosphate  (periplasm)
   Genes: WP_168165656.1

89. 5'-nucleotidase (UMP), EC 3.1.3.5
   H2O + UMP → Phosphate + Uridine  (periplasm)
   Genes: WP_168165656.1

90. 5'-nucleotidase (dCMP), EC 3.1.3.89
   DCMP + H2O → Deoxycytidine + Phosphate  (periplasm)
   Genes: WP_168165656.1

91. 5'-nucleotidase (CMP), EC 3.1.3.91
   CMP + H2O → Cytidine + Phosphate  (cytosol)
   Genes: WP_020334911.1 or WP_024372917.1 or WP_024372975.1 or WP_168165656.1

92. Cytidine deaminase, EC 3.5.4.5
   Cytidine + H+ + H2O → Ammonium + Uridine  (cytosol)
   Genes: WP_020333043.1

93. Cytidine kinase (GTP), EC 2.7.1.48
   Cytidine + GTP → CMP + GDP + H+  (cytosol)
   Genes: WP_014232504.1

94. 5'-nucleotidase (CMP), EC 3.1.3.91
   CMP + H2O → Cytidine + Phosphate  (periplasm)
   Genes: WP_168165656.1

95. 5'-nucleotidase (dTMP), EC 3.1.3.89
   DTMP + H2O → Phosphate + Thymidine  (periplasm)
   Genes: WP_168165656.1

96. 5'-nucleotidase (dAMP), EC 3.1.3.89
   DAMP + H2O → Deoxyadenosine + Phosphate  (periplasm)
   Genes: WP_168165656.1

97. 5'-nucleotidase (AMP), EC 3.1.3.5
   AMP + H2O → Adenosine + Phosphate  (cytosol)
   Genes: WP_020334911.1 or WP_024372917.1 or WP_024372975.1 or WP_168165656.1

98. Adenosine deaminase, EC 3.5.4.4
   Adenosine + H+ + H2O → Inosine + Ammonium  (cytosol)
   Genes: WP_020334120.1 or WP_020336291.1

99. Adenosine kinase, EC 2.7.1.74
   Adenosine + ATP → ADP + AMP + H+  (cytosol)
   Genes: WP_014231127.1

100. 5'-nucleotidase (AMP), EC 3.1.3.5
   AMP + H2O → Adenosine + Phosphate  (periplasm)
   Genes: WP_168165656.1

101. 5'-nucleotidase (dGMP), EC 3.1.3.89
   DGMP + H2O → Deoxyguanosine + Phosphate  (periplasm)
   Genes: WP_168165656.1

102. 5'-nucleotidase (GMP), EC 3.1.3.5
   GMP + H2O → Guanosine + Phosphate  (periplasm)
   Genes: WP_168165656.1

103. Nucleoside-triphosphatase (GTP), EC 3.6.5.6
   GTP + H2O → GDP + H+ + Phosphate  (cytosol)
   Genes: WP_020336189.1

104. Nucleoside triphosphate pyrophosphorylase (gtp), EC 3.6.1.8
   GTP + H2O → GMP + H+ + Diphosphate  (cytosol)
   Genes: WP_014230810.1 or WP_020333972.1

105. Nucleoside triphosphate pyrophosphorylase (atp), EC 3.6.1.8
   ATP + H2O → AMP + H+ + Diphosphate  (cytosol)
   Genes: WP_020333972.1

106. Nucleoside triphosphate tripolyhydrolase
   GTP + H2O → Guanosine + Inorganic triphosphate  (cytosol)
   Genes: WP_020336148.1

107. Ribonucleoside-diphosphate reductase (ADP), EC 1.17.4.1
   ADP + Reduced thioredoxin → DADP + H2O + Oxidized thioredoxin  (cytosol)
   Genes: WP_014233348.1 or WP_020334841.1 or (WP_020335551.1 and WP_020335552.1) or (WP_014233348.1 and WP_020335551.1 and WP_020335552.1) or (WP_020334841.1 and WP_020335551.1 and WP_020335552.1)

108. Deoxyadenylate kinase, EC 2.7.4.3
   ATP + DAMP ⇌ ADP + DADP  (cytosol)
   Genes: WP_014231127.1 or WP_020335868.1

109. Nucleoside-diphosphate kinase (ATP:dADP), EC 2.7.4.6
   ATP + DADP ⇌ ADP + DATP  (cytosol)
   Genes: WP_014230937.1 or WP_014231127.1

110. DATP amine hydrolysis (spontaneous)
   DATP + H+ + H2O → DITP + Ammonium  (cytosol)
   Genes: none (spontaneous)

111. Nucleoside triphosphate pyrophosphorylase (ditp), EC 3.6.1.66
   DITP + H2O → DIMP + H+ + Diphosphate  (cytosol)
   Genes: WP_014233038.1

112. 5'-nucleotidase (dIMP)
   DIMP + H2O → Deoxyinosine + Phosphate  (cytosol)
   Genes: WP_014231229.1 or WP_024372917.1

113. Nucleoside triphosphate pyrophosphorylase (datp), EC 3.6.1.19
   DATP + H2O → DAMP + H+ + Diphosphate  (cytosol)
   Genes: WP_020333972.1

114. 5'-nucleotidase (dAMP), EC 3.1.3.89
   DAMP + H2O → Deoxyadenosine + Phosphate  (cytosol)
   Genes: WP_014231229.1 or WP_020334911.1 or WP_024372917.1 or WP_024372975.1 or WP_168165656.1

115. Deoxyadenosine deaminase, EC 3.5.4.4
   Deoxyadenosine + H+ + H2O → Deoxyinosine + Ammonium  (cytosol)
   Genes: WP_020334120.1 or WP_020336291.1

116. Ribonucleoside-diphosphate reductase (ADP) (glutaredoxin)
   ADP + Glutaredoxin (reduced) → DADP + Glutaredoxin (oxidized) + H2O  (cytosol)
   Genes: WP_014231567.1 or WP_014232550.1 or WP_020334288.1 or WP_020335311.1

117. Ribonucleoside-diphosphate reductase (GDP), EC 1.17.4.1
   GDP + Reduced thioredoxin → DGDP + H2O + Oxidized thioredoxin  (cytosol)
   Genes: WP_014233348.1 or WP_020334841.1 or (WP_020335551.1 and WP_020335552.1) or (WP_014233348.1 and WP_020335551.1 and WP_020335552.1) or (WP_020334841.1 and WP_020335551.1 and WP_020335552.1)

118. Deoxyguanylate kinase (dGMP:ATP), EC 2.7.4.8
   ATP + DGMP ⇌ ADP + DGDP  (cytosol)
   Genes: WP_014230561.1 or WP_020334472.1

119. Nucleoside-diphosphate kinase (ATP:dGDP), EC 2.7.4.6
   ATP + DGDP ⇌ ADP + DGTP  (cytosol)
   Genes: WP_014230937.1 or WP_014231127.1

120. Nucleoside triphosphate pyrophosphorylase (dgtp), EC 3.6.1.19
   DGTP + H2O → DGMP + H+ + Diphosphate  (cytosol)
   Genes: WP_014230810.1 or WP_020333972.1

121. 5'-nucleotidase (dGMP), EC 3.1.3.89
   DGMP + H2O → Deoxyguanosine + Phosphate  (cytosol)
   Genes: WP_014231229.1 or WP_020334911.1 or WP_024372917.1 or WP_024372975.1 or WP_168165656.1

122. Nucleoside triphosphate tripolyhydrolase, EC 3.1.5.1
   DGTP + H2O → Deoxyguanosine + Inorganic triphosphate  (cytosol)
   Genes: WP_020336148.1

123. Ribonucleoside-diphosphate reductase (GDP) (glutaredoxin)
   GDP + Glutaredoxin (reduced) → DGDP + Glutaredoxin (oxidized) + H2O  (cytosol)
   Genes: WP_014231567.1 or WP_014232550.1 or WP_020334288.1 or WP_020335311.1

124. Ribonucleoside-diphosphate reductase (UDP), EC 1.17.4.1
   Reduced thioredoxin + UDP → DUDP + H2O + Oxidized thioredoxin  (cytosol)
   Genes: WP_014233348.1 or WP_020334841.1 or (WP_020335551.1 and WP_020335552.1) or (WP_014233348.1 and WP_020335551.1 and WP_020335552.1) or (WP_020334841.1 and WP_020335551.1 and WP_020335552.1)

125. Ribonucleoside-diphosphate reductase (UDP) (glutaredoxin)
   Glutaredoxin (reduced) + UDP → DUDP + Glutaredoxin (oxidized) + H2O  (cytosol)
   Genes: WP_014231567.1 or WP_014232550.1 or WP_020334288.1 or WP_020335311.1

126. Ribonucleoside triphosphate reductase  ATP, EC 1.17.4.2
   ATP + Reduced thioredoxin → DATP + H2O + Oxidized thioredoxin  (cytosol)
   Genes: WP_020334856.1

127. Ribonucleoside-triphosphate reductase (ATP) (flavodoxin)
   ATP + Flavodoxin (reduced) - obsolete → DATP + H2O + Flavodoxin (oxidized) - obsolete  (cytosol)
   Genes: (WP_014230845.1 and WP_020334856.1) or (WP_014231139.1 and WP_020334856.1) or (WP_014230845.1 and WP_014234970.1 and WP_020334856.1) or (WP_014231139.1 and WP_014234970.1 and WP_020334856.1) or (WP_014230845.1 and WP_014234203.1 and WP_014234970.1 and WP_020334856.1) or (WP_014231139.1 and WP_014234203.1 and WP_014234970.1 and WP_020334856.1)

128. Ribonucleoside-triphosphate reductase (ATP) (flavodoxin)
   ATP + 2 Flavodoxin reduced + 2 H+ → DATP + 2 Flavodoxin semi oxidized + H2O  (cytosol)
   Genes: (WP_014230845.1 and WP_020334856.1) or (WP_014231139.1 and WP_020334856.1) or (WP_014230845.1 and WP_014234203.1 and WP_014234970.1 and WP_020334856.1) or (WP_014231139.1 and WP_014234203.1 and WP_014234970.1 and WP_020334856.1)

129. Ribonucleoside triphosphate reductase  GTP, EC 1.17.4.2
   GTP + Reduced thioredoxin → DGTP + H2O + Oxidized thioredoxin  (cytosol)
   Genes: WP_020334856.1

130. Ribonucleoside-triphosphate reductase (GTP) (flavodoxin)
   GTP + Flavodoxin (reduced) - obsolete → DGTP + H2O + Flavodoxin (oxidized) - obsolete  (cytosol)
   Genes: (WP_014230845.1 and WP_020334856.1) or (WP_014231139.1 and WP_020334856.1) or (WP_014230845.1 and WP_014234970.1 and WP_020334856.1) or (WP_014231139.1 and WP_014234970.1 and WP_020334856.1) or (WP_014230845.1 and WP_014234203.1 and WP_014234970.1 and WP_020334856.1) or (WP_014231139.1 and WP_014234203.1 and WP_014234970.1 and WP_020334856.1)

131. Ribonucleoside-triphosphate reductase (GTP) (flavodoxin)
   2 Flavodoxin reduced + GTP + 2 H+ → DGTP + 2 Flavodoxin semi oxidized + H2O  (cytosol)
   Genes: (WP_014230845.1 and WP_020334856.1) or (WP_014231139.1 and WP_020334856.1) or (WP_014230845.1 and WP_014234203.1 and WP_014234970.1 and WP_020334856.1) or (WP_014231139.1 and WP_014234203.1 and WP_014234970.1 and WP_020334856.1)

Subsystem: Nucleotide Salvage Pathway